IMP biosynthesis via de novo pathway in Desulfurella multipotens

Class: Purine metabolism. Proteins placed by automatic annotation (unreviewed entries).

Sub-pathway: IMP from 5-formamido-1-(5-phospho-D-ribosyl)imidazole-4-carboxamide
Step 1 of 1: IMP cyclohydrolase (EC 3.5.4.10); phosphoribosylaminoimidazolecarboxamide formyltransferase (EC 2.1.2.3). Genes: purH (SAMN05660835_01441, A0A1G6PUJ2)
  IMP + H2O = 5-formamido-1-(5-phospho-D-ribosyl)imidazole-4-carboxamide [RHEA:18445]
  (6R)-10-formyltetrahydrofolate + 5-amino-1-(5-phospho-beta-D-ribosyl)imidazole-4-carboxamide = 5-formamido-1-(5-phospho-D-ribosyl)imidazole-4-carboxamide + (6S)-5,6,7,8-tetrahydrofolate [RHEA:22192]

Sub-pathway: N(1)-(5-phospho-D-ribosyl)glycinamide from 5-phospho-alpha-D-ribose 1-diphosphate
Step 1 of 2: amidophosphoribosyltransferase (EC 2.4.2.14). Genes: purF (SAMN05660835_01645, A0A1G6QUS6)
  5-phospho-beta-D-ribosylamine + L-glutamate + diphosphate = 5-phospho-alpha-D-ribose 1-diphosphate + L-glutamine + H2O [RHEA:14905]
Step 2 of 2: phosphoribosylamine--glycine ligase (EC 6.3.4.13). Genes: purD (SAMN05660835_00294, A0A1G6IRD4)
  5-phospho-beta-D-ribosylamine + glycine + ATP = N(1)-(5-phospho-beta-D-ribosyl)glycinamide + ADP + phosphate + H(+) [RHEA:17453]

Sub-pathway: N(2)-formyl-N(1)-(5-phospho-D-ribosyl)glycinamide from N(1)-(5-phospho-D-ribosyl)glycinamide (10-formyl THF route)
Step 1 of 1: phosphoribosylglycinamide formyltransferase 1 (EC 2.1.2.2). Genes: purN (SAMN05660835_00385, A0A1G6J5S4)
  N(1)-(5-phospho-beta-D-ribosyl)glycinamide + (6R)-10-formyltetrahydrofolate = N(2)-formyl-N(1)-(5-phospho-beta-D-ribosyl)glycinamide + (6S)-5,6,7,8-tetrahydrofolate + H(+) [RHEA:15053]

Sub-pathway: 5-amino-1-(5-phospho-D-ribosyl)imidazole from N(2)-formyl-N(1)-(5-phospho-D-ribosyl)glycinamide
Step 1 of 2: phosphoribosylformylglycinamidine synthase (EC 6.3.5.3). Genes: purS (SAMN05660835_00427, A0A1G6JL75), purL (SAMN05660835_00946, A0A1G6MCQ3)
  N(2)-formyl-N(1)-(5-phospho-beta-D-ribosyl)glycinamide + L-glutamine + ATP + H2O = 2-formamido-N(1)-(5-O-phospho-beta-D-ribosyl)acetamidine + L-glutamate + ADP + phosphate + H(+) [RHEA:17129]
Step 1 of 2: phosphoribosylformylglycinamidine synthase (EC 6.3.5.3); glutaminase (EC 3.5.1.2). Genes: purQ (SAMN05660835_00426, A0A1G6JL02)
  N(2)-formyl-N(1)-(5-phospho-beta-D-ribosyl)glycinamide + L-glutamine + ATP + H2O = 2-formamido-N(1)-(5-O-phospho-beta-D-ribosyl)acetamidine + L-glutamate + ADP + phosphate + H(+) [RHEA:17129]
  L-glutamine + H2O = L-glutamate + NH4(+) [RHEA:15889]
Step 2 of 2: phosphoribosylformylglycinamidine cyclo-ligase (EC 6.3.3.1). Genes: purM (SAMN05660835_00386, A0A1G6J608)
  2-formamido-N(1)-(5-O-phospho-beta-D-ribosyl)acetamidine + ATP = 5-amino-1-(5-phospho-beta-D-ribosyl)imidazole + ADP + phosphate + H(+) [RHEA:23032]

Sub-pathway: 5-amino-1-(5-phospho-D-ribosyl)imidazole-4-carboxylate from 5-amino-1-(5-phospho-D-ribosyl)imidazole (N5-CAIR route)
Step 2 of 2: 5-(carboxyamino)imidazole ribonucleotide mutase (EC 5.4.99.18). Genes: purE (SAMN05660835_00295, A0A1G6ISU9)
  5-carboxyamino-1-(5-phospho-D-ribosyl)imidazole + H(+) = 5-amino-1-(5-phospho-D-ribosyl)imidazole-4-carboxylate [RHEA:13193]

Sub-pathway: 5-amino-1-(5-phospho-D-ribosyl)imidazole-4-carboxamide from 5-amino-1-(5-phospho-D-ribosyl)imidazole-4-carboxylate
Step 1 of 2: phosphoribosylaminoimidazolesuccinocarboxamide synthase (EC 6.3.2.6). Genes: purC (SAMN05660835_00613, A0A1G6KJK7)
  5-amino-1-(5-phospho-D-ribosyl)imidazole-4-carboxylate + L-aspartate + ATP = (2S)-2-[5-amino-1-(5-phospho-beta-D-ribosyl)imidazole-4-carboxamido]succinate + ADP + phosphate + 2 H(+) [RHEA:22628]
Step 2 of 2: adenylosuccinate lyase (EC 4.3.2.2). Genes: SAMN05660835_00015 (A0A1G6HL80)
  N(6)-(1,2-dicarboxyethyl)-AMP = fumarate + AMP [RHEA:16853]
  (2S)-2-[5-amino-1-(5-phospho-beta-D-ribosyl)imidazole-4-carboxamido]succinate = 5-amino-1-(5-phospho-beta-D-ribosyl)imidazole-4-carboxamide + fumarate [RHEA:23920]
